L-serine biosynthesis in Streptomyces capillispiralis

Class: Amino-acid biosynthesis. Proteins placed by automatic annotation (unreviewed entries).

Sub-pathway: L-serine from 3-phospho-D-glycerate
Step 1 of 3: phosphoglycerate dehydrogenase (EC 1.1.1.95); 2-oxoglutarate reductase (EC 1.1.1.399). Genes: FHX78_111983 (A0A561TD56)
  (2R)-3-phosphoglycerate + NAD(+) = 3-phosphooxypyruvate + NADH + H(+) [RHEA:12641]
  (R)-2-hydroxyglutarate + NAD(+) = 2-oxoglutarate + NADH + H(+) [RHEA:49612]
Step 2 of 3: phosphoserine transaminase (EC 2.6.1.52). Genes: serC (FHX78_113809, A0A561TI76)
  O-phospho-L-serine + 2-oxoglutarate = 3-phosphooxypyruvate + L-glutamate [RHEA:14329]
  4-(phosphooxy)-L-threonine + 2-oxoglutarate = (R)-3-hydroxy-2-oxo-4-phosphooxybutanoate + L-glutamate [RHEA:16573]
Step 3 of 3: phosphoserine phosphatase (EC 3.1.3.3). Genes: FHX78_115465 (A0A561TN14)
  O-phospho-L-serine + H2O = L-serine + phosphate [RHEA:21208]
  O-phospho-D-serine + H2O = D-serine + phosphate [RHEA:24873]
